EMBL GEMs Beggiatoa alba B18LD: Transport, Outer Membrane
Organism: Beggiatoa alba B18LD
15 reactions and 13 genes.
The model file names no subsystems; reactions are grouped by the subsystem or pathway that their identifiers have in BiGG, VMH, KEGG or MetaCyc, so a group may be only a fragment of its pathway.

reaction | equation | compartment | EC | gene rule | PMID
Coprogen transport via ton system (extracellular) | Coprogen [extracellular space] + H+ [periplasm] -> H+ [cytosol] + Coprogen [periplasm] | several | - | - | -
Cromate transport via diffusion (extracellular to periplasm) | Chromate [extracellular space] <-> Chromate [periplasm] | several | - | WP_002689893.1 or WP_081484208.1 | -
Fe-enterobactin transport via ton system (extracellular) | Fe-enterobactin [extracellular space] + H+ [periplasm] -> H+ [cytosol] + Fe-enterobactin [periplasm] | several | - | - | -
Guanine transport via diffusion (extracellular to periplasm) | Guanine [extracellular space] <-> Guanine [periplasm] | several | - | WP_002689893.1 or WP_081484208.1 | -
Isobutyrate transport via diffusion (extracellular to periplasm) | Isobutyrate [extracellular space] <-> Isobutyrate [periplasm] | several | - | WP_002689893.1 or WP_081484208.1 | -
KDO(2)-lipid IV A transport via vector (periplasm to extracellular) | KDO(2)-lipid IV(A) [periplasm] -> KDO(2)-lipid IV(A) [extracellular space] | several | - | - | -
Oxalate:Formate antiporter (extracellular to periplasm) | Oxalate [extracellular space] <-> Oxalate [periplasm] | several | - | WP_002689893.1 or WP_081484208.1 | -
Protoheme transport irreversible out via diffusion (periplasm to extracellular) | Protoheme [periplasm] -> Protoheme [extracellular space] | several | - | - | -
Salmochelin S4 Fe III transport via ton system extracellular | H+ [periplasm] + Salmochelin-S4-Fe-III [extracellular space] -> H+ [cytosol] + Salmochelin-S4-Fe-III [periplasm] | several | - | (WP_002684344.1 and WP_002686071.1 and WP_002686072.1 and WP_085938432.1) or (WP_002684344.1 and WP_002686071.1 and WP_002686201.1 and WP_085938432.1) or (WP_002686071.1 and WP_002686072.1 and WP_002691669.1 and WP_085938432.1) or (WP_002686071.1 and WP_002686201.1 and WP_002691669.1 and WP_085938432.1) | -
Toluene  outer membrane porin transport | Toluene [extracellular space] <-> Toluene [periplasm] | several | - | WP_002689893.1 or WP_081484208.1 | -
Uridine transport via diffusion (extracellular to periplasm) | Uridine [extracellular space] <-> Uridine [periplasm] | several | - | - | -
Novobiocin transport via diffusion (extracellular to periplasm) | Novobiocin [extracellular space] <-> Novobiocin [periplasm] | several | - | none (spontaneous) | -
Novobiocin transport via TolC system | H+ [periplasm] + Novobiocin [periplasm] -> H+ [cytosol] + Novobiocin [extracellular space] | several | - | (WP_002682581.1 and WP_002683625.1 and WP_002690184.1) or (WP_002683625.1 and WP_002684919.1 and WP_002690184.1) or (WP_002683625.1 and WP_002690184.1 and WP_002690187.1) | -
Rifampin transport via diffusion (extracellular to periplasm) | Rifampin [extracellular space] <-> Rifampin [periplasm] | several | - | none (spontaneous) | -
Rifampin transport via TolC system | H+ [periplasm] + Rifampin [periplasm] -> H+ [cytosol] + Rifampin [extracellular space] | several | - | (WP_002682581.1 and WP_002683625.1 and WP_002690184.1) or (WP_002683625.1 and WP_002684919.1 and WP_002690184.1) or (WP_002683625.1 and WP_002690184.1 and WP_002690187.1) | -

Genes: WP_002689893.1, WP_081484208.1, WP_002682581.1, WP_002683625.1, WP_002690184.1, WP_002684919.1, WP_002690187.1, WP_002684344.1, WP_002686071.1, WP_002686072.1, WP_085938432.1, WP_002686201.1, WP_002691669.1